Organism: Secale cereale
Source: MapMan bin assignment (PLAZA 5.0)

Genes assigned to this bin (1):
- GWHGASIY014384

MapMan bin: Photosynthesis > photorespiration > hydroxypyruvate reductase activities > peroxisomal hydroxypyruvate reductase (HPR1)
Identifier: 1.3.6.1
Parent bin: Photosynthesis > photorespiration > hydroxypyruvate reductase activities
